Organism: Halodesulfurarchaeum formicicum. Proteins placed by automatic annotation (unreviewed entries).

Sub-pathway: L-lysine from L-alpha-aminoadipate (Thermus route)
Step 2 of 5: [amino-group carrier protein]-L-2-aminoadipate 6-kinase (EC 2.7.2.17); [amino-group carrier protein]-L-glutamate 6-kinase (EC 2.7.2.19). Genes: argB (HSR6_0692, A0A1J1ABN0)
  [amino-group carrier protein]-C-terminal-N-(1,4-dicarboxybutan-1-yl)-L-glutamine + ATP = [amino-group carrier protein]-C-terminal-N-(1-carboxy-5-phosphooxy-5-oxopentan-1-yl)-L-glutamine + ADP [RHEA:41944]
  [amino-group carrier protein]-C-terminal-gamma-(L-glutamyl)-L-glutamate + ATP = [amino-group carrier protein]-C-terminal-gamma-(5-phospho-L-glutamyl)-L-glutamate + ADP [RHEA:52632]
Step 3 of 5: [amino-group carrier protein]-6-phospho-L-2-aminoadipate reductase (EC 1.2.1.103); [amino-group carrier protein]-5-phospho-L-glutamate reductase (EC 1.2.1.106). Genes: argC (HSR6_0691, A0A1J1AAH8)
  [amino-group carrier protein]-C-terminal-N-(1-carboxy-5-oxopentan-1-yl)-L-glutamine + phosphate + NADP(+) = [amino-group carrier protein]-C-terminal-N-(1-carboxy-5-phosphooxy-5-oxopentan-1-yl)-L-glutamine + NADPH + H(+) [RHEA:41948]
  [amino-group carrier protein]-C-terminal-gamma-(L-glutamyl-5-semialdehyde)-L-glutamate + phosphate + NADP(+) = [amino-group carrier protein]-C-terminal-gamma-(5-phospho-L-glutamyl)-L-glutamate + NADPH + H(+) [RHEA:52668]
Step 4 of 5: [amino group carrier protein]-gamma-(L-lysyl)-L-glutamate aminotransferase (EC 2.6.1.118); [amino-group carrier protein]-gamma-(L-ornithyl)-L-glutamate aminotransferase (EC 2.6.1.124). Genes: argD (HSR6_0693, A0A1J1ABH9)
  [amino-group carrier protein]-C-terminal-gamma-(L-lysyl)-L-glutamate + 2-oxoglutarate = [amino-group carrier protein]-C-terminal-N-(1-carboxy-5-oxopentan-1-yl)-L-glutamine + L-glutamate [RHEA:41952]
  [amino-group carrier protein]-C-terminal-gamma-(L-ornithyl)-L-glutamate + 2-oxoglutarate = [amino-group carrier protein]-C-terminal-gamma-(L-glutamyl-5-semialdehyde)-L-glutamate + L-glutamate [RHEA:52672]
Step 5 of 5: [amino group carrier protein]-lysine hydrolase (EC 3.5.1.130); [amino group carrier protein]-ornithine hydrolase (EC 3.5.1.132). Genes: argE (HSR6_0694, A0A1J1AC39)
  [amino-group carrier protein]-C-terminal-gamma-(L-lysyl)-L-glutamate + H2O = [amino-group carrier protein]-C-terminal-L-glutamate + L-lysine [RHEA:48684]
  [amino-group carrier protein]-C-terminal-gamma-(L-ornithyl)-L-glutamate + H2O = [amino-group carrier protein]-C-terminal-L-glutamate + L-ornithine [RHEA:52676]

Pathway: L-lysine biosynthesis via AAA pathway (amino-acid biosynthesis) in Halodesulfurarchaeum formicicum.
